Organism: Hymenobacter fodinae. Proteins placed by automatic annotation (unreviewed entries).

Member: molybdopterin molybdotransferase (EC 2.10.1.1). Genes: EU556_01520 (A0A4Z0PAS3)
  adenylyl-molybdopterin + molybdate = Mo-molybdopterin + AMP + H(+) [RHEA:35047]
Member: GTP 3',8-cyclase (EC 4.1.99.22). Genes: moaA (EU556_01495, A0A4Z0PA52)
  GTP + AH2 + S-adenosyl-L-methionine = (8S)-3',8-cyclo-7,8-dihydroguanosine 5'-triphosphate + 5'-deoxyadenosine + L-methionine + A + H(+) [RHEA:49576]
Member: cyclic pyranopterin monophosphate synthase (EC 4.6.1.17). Genes: moaC (EU556_01515, A0A4Z0PBE7)
  (8S)-3',8-cyclo-7,8-dihydroguanosine 5'-triphosphate = cyclic pyranopterin phosphate + diphosphate [RHEA:49580]
Other members. Genes: moaD (EU556_01500, A0A4Z0PBA6)

Pathway: molybdopterin biosynthesis (cofactor biosynthesis) in Hymenobacter fodinae.
